Organism: Maribrevibacterium harenarium. Proteins placed by automatic annotation (unreviewed entries).

Sub-pathway: AMP from IMP
Step 1 of 2: adenylosuccinate synthase (EC 6.3.4.4). Genes: purA (FJM67_08475, A0A501X0A1)
  IMP + L-aspartate + GTP = N(6)-(1,2-dicarboxyethyl)-AMP + GDP + phosphate + 2 H(+) [RHEA:15753]
Step 2 of 2: adenylosuccinate lyase (EC 4.3.2.2). Genes: purB (FJM67_12160, A0A501WHG2)
  N(6)-(1,2-dicarboxyethyl)-AMP = fumarate + AMP [RHEA:16853]
  (2S)-2-[5-amino-1-(5-phospho-beta-D-ribosyl)imidazole-4-carboxamido]succinate = 5-amino-1-(5-phospho-beta-D-ribosyl)imidazole-4-carboxamide + fumarate [RHEA:23920]

Pathway: AMP biosynthesis via de novo pathway (purine metabolism) in Maribrevibacterium harenarium.
